One subsystem of EMBL GEMs Agromyces subbeticus DSM 16689, a genome-scale metabolic model of Agromyces subbeticus DSM 16689: 3 reactions and 2 genes.
The model file names no subsystems; reactions are grouped by the subsystem or pathway that their identifiers have in BiGG, VMH, KEGG or MetaCyc, so a group may be only a fragment of its pathway.

1. Glycolate oxidase, EC 1.1.3.15
   Glycolate + O2 => Glyoxylate + Hydrogen peroxide  (cytosol)
   Genes: WP_022893509.1

2. Glyoxylate oxidase
   Glyoxylate + H2O + NAD+ => 2 H+ + NADH + Oxalate  (cytosol)
   Genes: WP_022891319.1

3. Serine-glyoxilate aminotransferase, EC 2.6.1.45
   Glyoxylate + L-Serine <=> Glycine + Hydroxypyruvate  (cytosol)

Subsystem: Glyoxylate and dicarboxylate metabolism